Protein biosynthesis > organelle machinery > mitochondrial ribosome > large ribosomal subunit proteome > component mtRPL9
Magnolia biondii, MapMan bin assignment (PLAZA 5.0)

Identifier: 17.7.1.1.9
Parent bin: Protein biosynthesis > organelle machinery > mitochondrial ribosome > large ribosomal subunit proteome

Genes assigned to this bin (1):
- MBI14_g34252_MAGBIO
